A KEGG organism pathway
Organism: Pedobacter sp. KBS0701 (Prokaryotes > Bacteria > Bacteroidota > Pedobacter)
Derived from the reference map by orthology, which does not show that the pathway is active here.

## Genes
* FFJ24_008675: Ku protein [K10979]
* ligD (FFJ24_006755): DNA ligase [K01971; EC 6.5.1.1]
* ligD (FFJ24_021275): DNA ligase [K01971; EC 6.5.1.1]

This pathway is Non-homologous end-joining - Pedobacter sp. KBS0701.
KEGG pathway pek03450
Class: Genetic Information Processing > Replication and repair
